CDP-diacylglycerol biosynthesis in Holdemanella porci

Class: Phospholipid metabolism. Proteins placed by automatic annotation (unreviewed entries).

Sub-pathway: CDP-diacylglycerol from sn-glycerol 3-phosphate
Step 3 of 3: phosphatidate cytidylyltransferase (EC 2.7.7.41). Genes: FYJ55_02760 (A0A6N7V0F9)
  a 1,2-diacyl-sn-glycero-3-phosphate + CTP + H(+) = a CDP-1,2-diacyl-sn-glycerol + diphosphate [RHEA:16229]
